A KEGG organism pathway
Organism: Vallitalea guaymasensis (Prokaryotes > Bacteria > Clostridia > Vallitalea)
Projected from a reference pathway through KEGG orthologs, so not all of it need apply to this organism.

[Reactions]
* Acetoacetyl-CoA => Acetyl-CoA. 2 Acetyl-CoA <=> CoA + Acetoacetyl-CoA (R00238, EC 2.3.1.9). Catalysed by acetyl-CoA C-acetyltransferase: HYG85_05095, HYG85_20840.
* Enzyme N6-(dihydrolipoyl)lysine => Enzyme N6-(lipoyl)lysine. Enzyme N6-(dihydrolipoyl)lysine + NAD+ <=> Enzyme N6-(lipoyl)lysine + NADH + H+ (R07618, EC 1.8.1.4). Catalysed by dihydrolipoyl dehydrogenase: lpdA (HYG85_04825), lpdA (HYG85_21125).
* Cadaverine => 5-Aminopentanal. Cadaverine + 2-Oxoglutarate <=> 5-Aminopentanal + L-Glutamate (R12214, EC 2.6.1.82). Catalysed by putrescine aminotransferase: HYG85_13280.
* L-Lysine <=> (3S)-3,6-Diaminohexanoate (R00461, EC 5.4.3.2). Catalysed by lysine 2,3-aminomutase: HYG85_18190, ablA (HYG85_18535).
* (3S)-3,6-Diaminohexanoate <=> (3S,5S)-3,5-Diaminohexanoate (R03275, EC 5.4.3.3). Catalysed by beta-lysine 5,6-aminomutase alpha subunit: HYG85_18550; beta-lysine 5,6-aminomutase beta subunit: HYG85_18555.
* (3S,5S)-3,5-Diaminohexanoate <=> (S)-5-Amino-3-oxohexanoic acid. (3S,5S)-3,5-Diaminohexanoate + H2O + NAD+ <=> (S)-5-Amino-3-oxohexanoic acid + Ammonia + NADH + H+ (R03349, EC 1.4.1.11). Catalysed by L-erythro-3,5-diaminohexanoate dehydrogenase: HYG85_18530.
* (S)-5-Amino-3-oxohexanoic acid => Acetoacetate + L-3-Aminobutyryl-CoA. (S)-5-Amino-3-oxohexanoic acid + Acetyl-CoA <=> L-3-Aminobutyryl-CoA + Acetoacetate (R10564, EC 2.3.1.247). Catalysed by 3-keto-5-aminohexanoate cleavage enzyme: HYG85_18515.
* L-3-Aminobutyryl-CoA => Crotonoyl-CoA. L-3-Aminobutyryl-CoA <=> Crotonoyl-CoA + Ammonia (R03030, EC 4.3.1.14). Catalysed by 3-aminobutyryl-CoA ammonia-lyase: HYG85_18510.
* Acetoacetate + Butanoyl-CoA => Acetoacetyl-CoA. Butanoyl-CoA + Acetoacetate <=> Butanoic acid + Acetoacetyl-CoA (R01365, EC 2.8.3.9). Catalysed by acetate CoA/acetoacetate CoA-transferase alpha subunit: HYG85_05105, HYG85_18520; acetate CoA/acetoacetate CoA-transferase beta subunit: HYG85_05100, HYG85_18525.
* D-Lysine <=> (2R,5S)-2,5-Diaminohexanoate (R02852, EC 5.4.3.3). Catalysed by beta-lysine 5,6-aminomutase alpha subunit: HYG85_18550; beta-lysine 5,6-aminomutase beta subunit: HYG85_18555.
* (2R,5S)-2,5-Diaminohexanoate <=> 2-Amino-5-oxohexanoate. (2R,5S)-2,5-Diaminohexanoate + H2O + NAD+ <=> 2-Amino-5-oxohexanoate + Ammonia + NADH + H+ (R04687, EC 1.4.1.12). Catalysed by 2,4-diaminopentanoate dehydrogenase: HYG85_19050.
* (2R,5S)-2,5-Diaminohexanoate <=> 2-Amino-5-oxohexanoate. (2R,5S)-2,5-Diaminohexanoate + H2O + NADP+ <=> 2-Amino-5-oxohexanoate + Ammonia + NADPH + H+ (R04688, EC 1.4.1.12). Catalysed by 2,4-diaminopentanoate dehydrogenase: HYG85_19050.
* 4-Trimethylammoniobutanal => 4-Trimethylammoniobutanoate. 4-Trimethylammoniobutanal + NAD+ + H2O <=> 4-Trimethylammoniobutanoate + NADH + H+ (R03283, EC 1.2.1.3). Catalysed by aldehyde dehydrogenase (NAD+): HYG85_07360.

This pathway is Lysine degradation - Vallitalea guaymasensis.
KEGG pathway vgu00310
Class: Metabolism > Amino acid metabolism
